Solute transport > carrier-mediated transport > MFS superfamily > phosphate transporter (PHT1)
Olea europaea, MapMan bin assignment (PLAZA 5.0)

Identifier: 24.2.2.6
Parent bin: Solute transport > carrier-mediated transport > MFS superfamily

Genes assigned to this bin (14):
- Oeu003266.3
- Oeu060965.1
- Oeu044168.1
- Oeu055209.1
- Oeu003933.1
- Oeu019904.1
- Oeu027943.1
- Oeu011495.1
- Oeu027945.1
- Oeu024463.1
- Oeu051949.2
- Oeu019901.1
- Oeu019988.1
- Oeu003932.1
